A KEGG organism pathway
Organism: Hankyongella ginsenosidimutans (Prokaryotes > Bacteria > Alphaproteobacteria > Hankyongella)
Derived from the reference map by orthology, which does not show that the pathway is active here.
Only part of this genome's gene assignments is listed here.

[Reactions]
  Succinate <=> Fumarate. Quinone + Succinate <=> Hydroquinone + Fumarate (R02164, EC 1.3.5.1). Catalysed by succinate dehydrogenase iron-sulfur subunit: E6W36_05220; succinate dehydrogenase cytochrome b subunit: sdhC (E6W36_09275); succinate dehydrogenase membrane anchor subunit: sdhD (E6W36_09270).
  Fumarate <=> (S)-Malate. (S)-Malate <=> Fumarate + H2O (R01082, EC 4.2.1.2). Catalysed by fumarate hydratase, class II: fumC (E6W36_06005).
  Oxaloacetate => (S)-Malate. (S)-Malate + NAD+ <=> Oxaloacetate + NADH + H+ (R00342, EC 1.1.1.37). Catalysed by malate dehydrogenase: mdh (E6W36_03240).
  Succinate => Succinyl-CoA. ATP + Succinate + CoA <=> ADP + Orthophosphate + Succinyl-CoA (R00405, EC 6.2.1.5). Catalysed by succinyl-CoA synthetase alpha subunit: sucD (E6W36_03250).
  Acetate => Acetyl-CoA. ATP + Acetate + CoA <=> AMP + Diphosphate + Acetyl-CoA (R00235, EC 6.2.1.1). Catalysed by acetyl-CoA synthetase: acs (E6W36_09830).

This pathway is Carbon fixation pathways in prokaryotes - Hankyongella ginsenosidimutans.
KEGG pathway hgn00720
Class: Metabolism > Energy metabolism
